Siroheme biosynthesis in Puia dinghuensis

Class: Porphyrin-containing compound metabolism. Proteins placed by automatic annotation (unreviewed entries).

Sub-pathway: sirohydrochlorin from precorrin-2
Step 1 of 1: precorrin-2 dehydrogenase (EC 1.3.1.76). Genes: GCM10011511_07590 (A0A8J2XRI1)
  precorrin-2 + NAD(+) = sirohydrochlorin + NADH + 2 H(+) [RHEA:15613]
